MapMan bin: Coenzyme metabolism > thiamine pyrophosphate biosynthesis > thiamine diphosphokinase
Species: Spirodela polyrhiza
Database: MapMan bin assignment (PLAZA 5.0)
Identifier: 7.2.3
Parent bin: Coenzyme metabolism > thiamine pyrophosphate biosynthesis

Genes assigned to this bin (1):
- Spipo3G0036400
